Protein homeostasis > autophagy > nucleation complexes > complex-II component VPS38/UVRAG
Trochodendron aralioides, MapMan bin assignment (PLAZA 5.0)

Identifier: 19.3.2.6
Parent bin: Protein homeostasis > autophagy > nucleation complexes

Genes assigned to this bin (1):
- TAR362G0107
